# Multi-process regulation > phosphatidylinositol and inositol phosphate system > biosynthesis > phosphatidylinositol kinase activities > phosphatidylinositol 3-kinase (VPS34)

Organism: Hordeum vulgare
Source: MapMan bin assignment (PLAZA 5.0)

Genes assigned to this bin (1):
- Horvu_MOREX_5H01G078200

Identifier: 27.5.1.4.1
Parent bin: Multi-process regulation > phosphatidylinositol and inositol phosphate system > biosynthesis > phosphatidylinositol kinase activities
